Organism: Achromobacter agilis. Proteins placed by automatic annotation (unreviewed entries).

Sub-pathway: phosphatidylglycerol from CDP-diacylglycerol
Step 2 of 2: phosphatidylglycerophosphatase (EC 3.1.3.27). Genes: pgpA (AGI3411_05425, A0A446CVY8)
  a 1,2-diacyl-sn-glycero-3-phospho-(1'-sn-glycero-3'-phosphate) + H2O = a 1,2-diacyl-sn-glycero-3-phospho-(1'-sn-glycerol) + phosphate [RHEA:33751]

Pathway: phosphatidylglycerol biosynthesis (phospholipid metabolism) in Achromobacter agilis.
